# Bacterial chemotaxis - Pulveribacter suum
KEGG pathway melm02030
Organism: Pulveribacter suum (Prokaryotes > Bacteria > Betaproteobacteria > Pulveribacter)
The steps and any description are KEGG's general ones. This genome's genes are matched to them by orthology.
Class: Cellular Processes > Cell motility

Interactions and regulation (reference wiring, genes placed by orthology):
  C7H73_03795 [cheA] activates C7H73_03665 [cheY]/C7H73_03790 [cheY] and C7H73_14645 [cheB]/C7H73_03815 [cheB] by phosphorylation.
  C7H73_14645 [cheB]/C7H73_03815 [cheB] activates and inhibits C7H73_13095 [mcp] group (C7H73_13095 [mcp], C7H73_05240 [mcp], C7H73_04430 [mcp], C7H73_11060 [mcp], C7H73_01865 [mcp], C7H73_04240 [mcp], C7H73_06505 [mcp], C7H73_02305 [mcp], C7H73_00720 [mcp], C7H73_01460 [mcp], C7H73_10410 [mcp], C7H73_02150 [mcp], C7H73_10680 [mcp], C7H73_03500 [mcp], C7H73_04225 [mcp], C7H73_05220 [mcp]) and C7H73_07005 [aer] by demethylation.
  C7H73_07005 [aer] activates the complex of C7H73_09750 [cheW]/C7H73_03800 [cheW] + C7H73_03795 [cheA].
  C7H73_13095 [mcp] group activates the complex of C7H73_09750 [cheW]/C7H73_03800 [cheW] + C7H73_03795 [cheA].
  C7H73_03665 [cheY]/C7H73_03790 [cheY] acts indirectly on the complex of C7H73_03750 [fliN] + fliM + fliG.
  The complex of C7H73_03750 [fliN] + fliM + fliG acts indirectly on the complex of motA + C7H73_03670 [motB].
  C7H73_03810 [cheD] activates C7H73_13095 [mcp] group and C7H73_07005 [aer].
  C7H73_14650 [cheR]/C7H73_03805 [cheR] activates and inhibits C7H73_13095 [mcp] group and C7H73_07005 [aer] by methylation.
  C7H73_03660 [cheZ] inhibits C7H73_03665 [cheY]/C7H73_03790 [cheY] by dephosphorylation.
  C7H73_03750 [fliN] inhibits C7H73_03665 [cheY]/C7H73_03790 [cheY] by dephosphorylation.

Genes:
  C7H73_13095: methyl-accepting chemotaxis protein [K03406]
  C7H73_05240: chemotaxis protein [K03406]
  C7H73_04430: methyl-accepting chemotaxis protein [K03406]
  C7H73_11060: methyl-accepting chemotaxis protein [K03406]
  C7H73_01865: methyl-accepting chemotaxis protein [K03406]
  C7H73_04240: chemotaxis protein [K03406]
  C7H73_06505: methyl-accepting chemotaxis protein [K03406]
  C7H73_02305: hypothetical protein [K03406]
  C7H73_00720: methyl-accepting chemotaxis protein [K03406]
  C7H73_01460: chemotaxis protein [K03406]
  C7H73_10410: hypothetical protein [K03406]
  C7H73_02150: methyl-accepting chemotaxis protein [K03406]
  C7H73_10680: chemotaxis protein [K03406]
  C7H73_03500: hypothetical protein [K03406]
  C7H73_04225: chemotaxis protein [K03406]
  C7H73_05220: methyl-accepting chemotaxis protein [K03406]
  C7H73_07005: chemotaxis protein [K03776]
  C7H73_03795: chemotaxis protein CheA [K03407; EC 2.7.13.3]
  C7H73_09750: chemotaxis protein CheW [K03408]
  C7H73_03800: chemotaxis protein CheW [K03408]
  C7H73_03665: chemotaxis protein CheY [K03413]
  C7H73_03790: response regulator [K03413]
  C7H73_03660: chemotaxis protein CheZ [K03414]
  C7H73_14645: chemotaxis protein CheB [K03412; EC 3.1.1.61, 3.5.1.44]
  C7H73_03815: chemotaxis response regulator protein-glutamate methylesterase [K03412; EC 3.1.1.61, 3.5.1.44]
  C7H73_03810: chemoreceptor glutamine deamidase CheD [K03411; EC 3.5.1.44]
  C7H73_14650: chemotaxis protein CheR [K00575; EC 2.1.1.80]
  C7H73_03805: chemotaxis protein CheR [K00575; EC 2.1.1.80]
  fliG (C7H73_03715): flagellar motor switch protein FliG [K02410]
  fliM (C7H73_03745): flagellar motor switch protein FliM [K02416]
  C7H73_03750: flagellar motor switch protein FliN [K02417]
  motA (C7H73_03675): flagellar motor stator protein MotA [K02556]
  C7H73_03670: motility protein MotB [K02557]
